S-adenosylmethioninamine biosynthesis in Marinobacter confluentis

Class: Amine and polyamine biosynthesis. Proteins placed by automatic annotation (unreviewed entries).

Sub-pathway: S-adenosylmethioninamine from S-adenosyl-L-methionine
Step 1 of 1: adenosylmethionine decarboxylase (EC 4.1.1.50). Genes: speD (E5Q11_13330, A0A4Z1C7J2)
  S-adenosyl-L-methionine + H(+) = S-adenosyl 3-(methylsulfanyl)propylamine + CO2 [RHEA:15981]
